A KEGG organism pathway
Organism: Wolffia australiana (Eukaryotes > Plants > Monocots > Alismatales)
Genes are placed on KEGG's reference pathway by orthology. The organism may not use every step.
Only part of this genome's gene assignments is listed here.

[Reactions]
Palmitoyl-CoA => trans-Hexadec-2-enoyl-CoA. Palmitoyl-CoA + FAD <=> trans-Hexadec-2-enoyl-CoA + FADH2 (R01279, EC 1.3.3.6). Catalysed by acyl-CoA oxidase: ACX4 (144706161), LOC144709124 (144709124), LOC144710250 (144710250), ACX2 (144710936).
Tetradecanoyl-CoA => trans-Tetradec-2-enoyl-CoA. Tetradecanoyl-CoA + FAD <=> trans-Tetradec-2-enoyl-CoA + FADH2 (R03990, EC 1.3.3.6). Catalysed by acyl-CoA oxidase: ACX4, LOC144709124, LOC144710250, ACX2.
Lauroyl-CoA => 2-trans-Dodecenoyl-CoA. Lauroyl-CoA + FAD <=> 2-trans-Dodecenoyl-CoA + FADH2 (R03857, EC 1.3.3.6). Catalysed by acyl-CoA oxidase: ACX4, LOC144709124, LOC144710250, ACX2.
Decanoyl-CoA => trans-Dec-2-enoyl-CoA. Decanoyl-CoA + FAD <=> trans-Dec-2-enoyl-CoA + FADH2 (R04754, EC 1.3.3.6). Catalysed by acyl-CoA oxidase: ACX4, LOC144709124, LOC144710250, ACX2.
Octanoyl-CoA => trans-Oct-2-enoyl-CoA. Octanoyl-CoA + FAD <=> trans-Oct-2-enoyl-CoA + FADH2 (R03777, EC 1.3.3.6). Catalysed by acyl-CoA oxidase: ACX4, LOC144709124, LOC144710250, ACX2.
Hexanoyl-CoA => trans-Hex-2-enoyl-CoA. Hexanoyl-CoA + FAD <=> trans-Hex-2-enoyl-CoA + FADH2 (R04751, EC 1.3.3.6). Catalysed by acyl-CoA oxidase: ACX4, LOC144709124, LOC144710250, ACX2.
Butanoyl-CoA => Crotonoyl-CoA. Butanoyl-CoA + FAD <=> FADH2 + Crotonoyl-CoA (R01175, EC 1.3.3.6). Catalysed by acyl-CoA oxidase: ACX4, LOC144709124, LOC144710250, ACX2.
Hexadecanoic acid <=> Palmitoyl-CoA. ATP + Hexadecanoic acid + CoA <=> AMP + Palmitoyl-CoA + Diphosphate (R01280, EC 6.2.1.3). Catalysed by long-chain-fatty-acid---CoA ligase: LOC144700650 (144700650), LOC144706984 (144706984), LOC144716356 (144716356).
Primary alcohol <=> Aldehyde. Primary alcohol + NAD+ <=> Aldehyde + NADH + H+ (R00623, EC 1.1.1.1). Catalysed by S-(hydroxymethyl)glutathione dehydrogenase / alcohol dehydrogenase: HOT5 (144714783); alcohol dehydrogenase class-P: LOC144705186 (144705186), LOC144705518 (144705518), LOC144705561 (144705561), LOC144706023 (144706023), LOC144710665 (144710665), LOC144716973 (144716973).

The pathway described above: Fatty acid degradation - Wolffia australiana
KEGG pathway wau00071
Class: Metabolism > Lipid metabolism

[Modules complete in this genome]
beta-Oxidation, acyl-CoA synthesis (M00086)
